Pathway: Alanine, aspartate and glutamate metabolism - Deinococcus actinosclerus
KEGG pathway dab00250
Organism: Deinococcus actinosclerus (Prokaryotes > Bacteria > Deinococcota > Deinococcus)
Projected from a reference pathway through KEGG orthologs, so not all of it need apply to this organism.
Class: Metabolism > Amino acid metabolism

GABA (gamma-Aminobutyrate) shunt (module M00027, partly present):
Step 1: L-Glutamate => 4-Aminobutanoate. Reaction R00261. No gene is listed for this step.
Step 2: 4-Aminobutanoate <=> Succinate semialdehyde. 4-Aminobutanoate + 2-Oxoglutarate <=> Succinate semialdehyde + L-Glutamate (R01648, EC 2.6.1.19). Catalysed by 4-aminobutyrate aminotransferase: AUC44_04400.
Step 3: Succinate semialdehyde => Succinate. Succinate semialdehyde + NAD+ + H2O <=> Succinate + NADH + H+ (R00713, EC 1.2.1.16). Catalysed by succinate-semialdehyde dehydrogenase / glutarate-semialdehyde dehydrogenase: gabD (AUC44_06370). Alternatively: Succinate semialdehyde + NADP+ + H2O <=> Succinate + NADPH + H+ (R00714, EC 1.2.1.16, 1.2.1.79). Catalysed by succinate-semialdehyde dehydrogenase / glutarate-semialdehyde dehydrogenase: gabD.

Further reactions:
  L-Glutamate <=> Ammonia + 2-Oxoglutarate. L-Glutamate + NAD+ + H2O <=> 2-Oxoglutarate + Ammonia + NADH + H+ (R00243, EC 1.4.1.3). Catalysed by glutamate dehydrogenase (NAD(P)+): AUC44_01755, AUC44_01760.
  L-Glutamate <=> Ammonia + 2-Oxoglutarate. L-Glutamate + NADP+ + H2O <=> 2-Oxoglutarate + Ammonia + NADPH + H+ (R00248, EC 1.4.1.13, 1.4.1.3). Catalysed by glutamate dehydrogenase (NAD(P)+): AUC44_01755, AUC44_01760; glutamate synthase (NADPH) large chain: AUC44_02420; glutamate synthase (NADPH) small chain: gltD (AUC44_02425).
  L-Glutamine + 2-Oxoglutarate => L-Glutamate. 2 L-Glutamate + NADP+ <=> L-Glutamine + 2-Oxoglutarate + NADPH + H+ (R00114, EC 1.4.1.13). Catalysed by glutamate synthase (NADPH) large chain: AUC44_02420; glutamate synthase (NADPH) small chain: gltD.
  L-Glutamate => L-Glutamine. ATP + L-Glutamate + Ammonia <=> ADP + Orthophosphate + L-Glutamine (R00253, EC 6.3.1.2). Catalysed by glutamine synthetase: AUC44_05715, AUC44_05720.
  L-Glutamine => Ammonia + L-Glutamate. L-Glutamine + H2O <=> L-Glutamate + Ammonia (R00256, EC 3.5.1.2, 6.3.5.5). Catalysed by carbamoyl-phosphate synthase small subunit: AUC44_00870; phosphoribosylformylglycinamidine synthase subunit PurQ / glutaminase: AUC44_14370.
  L-Glutamine => Carbamoyl phosphate. 2 ATP + L-Glutamine + HCO3- + H2O <=> 2 ADP + Orthophosphate + L-Glutamate + Carbamoyl phosphate (R00575, EC 6.3.5.5). Catalysed by carbamoyl-phosphate synthase small subunit: AUC44_00870.
  L-Glutamine => D-Glucosamine 6-phosphate. L-Glutamine + D-Fructose 6-phosphate <=> L-Glutamate + D-Glucosamine 6-phosphate (R00768, EC 2.6.1.16). Catalysed by glutamine---fructose-6-phosphate transaminase (isomerizing): AUC44_14485.
  L-Glutamine => 5-Phosphoribosylamine. 5-Phosphoribosylamine + Diphosphate + L-Glutamate <=> L-Glutamine + 5-Phospho-alpha-D-ribose 1-diphosphate + H2O (R01072, EC 2.4.2.14). Catalysed by amidophosphoribosyltransferase: AUC44_14390.
  (S)-1-Pyrroline-5-carboxylate <=> L-Glutamate. (S)-1-Pyrroline-5-carboxylate + NAD+ + 2 H2O <=> L-Glutamate + NADH + H+ (R00707, EC 1.2.1.88). Catalysed by 1-pyrroline-5-carboxylate dehydrogenase: AUC44_06630, AUC44_07395.
  (S)-1-Pyrroline-5-carboxylate <=> L-Glutamate. (S)-1-Pyrroline-5-carboxylate + NADP+ + 2 H2O <=> L-Glutamate + NADPH + H+ (R00708, EC 1.2.1.88). Catalysed by 1-pyrroline-5-carboxylate dehydrogenase: AUC44_06630, AUC44_07395.
  Pyruvate => L-Alanine. L-Alanine + NAD+ + H2O <=> Pyruvate + Ammonia + NADH + H+ (R00396, EC 1.4.1.1). Catalysed by alanine dehydrogenase: AUC44_12110.
  L-Alanine => Pyruvate. L-Alanine + Glyoxylate <=> Pyruvate + Glycine (R00369, EC 2.6.1.44). Catalysed by alanine-glyoxylate transaminase / serine-glyoxylate transaminase / serine-pyruvate transaminase: AUC44_07880.
  L-Aspartate <=> Oxaloacetate. L-Aspartate + 2-Oxoglutarate <=> Oxaloacetate + L-Glutamate (R00355, EC 2.6.1.1). Catalysed by aspartate aminotransferase: AUC44_09660; aspartate aminotransferase: AUC44_03910.
  L-Aspartate => Oxaloacetate. L-Aspartate + H2O + Oxygen <=> Oxaloacetate + Ammonia + Hydrogen peroxide (R00357, EC 1.4.3.16). Catalysed by L-aspartate oxidase: AUC44_07695.
  L-Asparagine => L-Aspartate. L-Asparagine + H2O <=> L-Aspartate + Ammonia (R00485, EC 3.5.1.1). Catalysed by L-asparaginase: AUC44_14845.
  L-Aspartate => N6-(1,2-Dicarboxyethyl)-AMP. GTP + IMP + L-Aspartate <=> GDP + Orthophosphate + N6-(1,2-Dicarboxyethyl)-AMP (R01135, EC 6.3.4.4). Catalysed by adenylosuccinate synthase: AUC44_12200.
  N6-(1,2-Dicarboxyethyl)-AMP => Fumarate. N6-(1,2-Dicarboxyethyl)-AMP <=> Fumarate + AMP (R01083, EC 4.3.2.2). Catalysed by adenylosuccinate lyase: AUC44_06875.
  L-Aspartate => N-Carbamoyl-L-aspartate. Carbamoyl phosphate + L-Aspartate <=> Orthophosphate + N-Carbamoyl-L-aspartate (R01397, EC 2.1.3.2). Catalysed by aspartate carbamoyltransferase catalytic subunit: AUC44_12150.
  L-Aspartate => N-(L-Arginino)succinate. ATP + L-Citrulline + L-Aspartate <=> AMP + Diphosphate + N-(L-Arginino)succinate (R01954, EC 6.3.4.5). Catalysed by argininosuccinate synthase: AUC44_00820.
  N-(L-Arginino)succinate => Fumarate. N-(L-Arginino)succinate <=> Fumarate + L-Arginine (R01086, EC 4.3.2.1). Catalysed by argininosuccinate lyase: AUC44_00845.
